Organism: Paraburkholderia bannensis. Proteins placed by automatic annotation (unreviewed entries).

Member: glutathione gamma-glutamate hydrolase (EC 3.4.19.13); gamma-glutamyltransferase (EC 2.3.2.2). Genes: F4827_003419 (A0A7W9TY90)
  an S-substituted glutathione + H2O = an S-substituted L-cysteinylglycine + L-glutamate [RHEA:59468]
  glutathione + H2O = L-cysteinylglycine + L-glutamate [RHEA:28807]
  an N-terminal (5-L-glutamyl)-[peptide] + an alpha-amino acid = 5-L-glutamyl amino acid + an N-terminal L-alpha-aminoacyl-[peptide] [RHEA:23904]

Pathway: glutathione metabolism (sulfur metabolism) in Paraburkholderia bannensis.
